A KEGG organism pathway
Organism: Thermus scotoductus (Prokaryotes > Bacteria > Deinococcota > Thermus)
The steps and any description are KEGG's general ones. This genome's genes are matched to them by orthology.

Reaction sequence 1
Step 1: alpha-D-Galactose => alpha-D-Galactose 1-phosphate. ATP + alpha-D-Galactose <=> ADP + alpha-D-Galactose 1-phosphate (R01092, EC 2.7.1.6). Catalysed by galactokinase: galK (TSC_c12950).
Step 2: alpha-D-Galactose 1-phosphate <=> UDP-alpha-D-galactose. UDP-glucose + alpha-D-Galactose 1-phosphate <=> D-Glucose 1-phosphate + UDP-alpha-D-galactose (R00955, EC 2.7.7.12). Catalysed by UDPglucose--hexose-1-phosphate uridylyltransferase: galT (TSC_c19200).

Reaction sequence 2
Step 1: UDP-glucose <=> UDP-alpha-D-galactose (R00291, EC 5.1.3.2). Catalysed by UDP-glucose 4-epimerase: TSC_c09580.
Step 2: UDP-alpha-D-galactose <=> UDP-alpha-D-galactofuranose (R00505, EC 5.4.99.9). Catalysed by UDP-galactopyranose mutase: glf (TSC_c02920).

Further reactions
* D-Tagatose 6-phosphate <=> D-Tagatose 1,6-bisphosphate. D-Tagatose 6-phosphate + ATP <=> D-Tagatose 1,6-bisphosphate + ADP (R03236, EC 2.7.1.11). Catalysed by 6-phosphofructokinase 1: pfkA (TSC_c24940).
* D-Tagatose 6-phosphate <=> D-Tagatose 1,6-bisphosphate. CTP + D-Tagatose 6-phosphate <=> CDP + D-Tagatose 1,6-bisphosphate (R03237, EC 2.7.1.11). Catalysed by 6-phosphofructokinase 1: pfkA.
* D-Tagatose 6-phosphate <=> D-Tagatose 1,6-bisphosphate. UTP + D-Tagatose 6-phosphate <=> UDP + D-Tagatose 1,6-bisphosphate (R03238, EC 2.7.1.11). Catalysed by 6-phosphofructokinase 1: pfkA.
* D-Tagatose 6-phosphate <=> D-Tagatose 1,6-bisphosphate. ITP + D-Tagatose 6-phosphate <=> IDP + D-Tagatose 1,6-bisphosphate (R03239, EC 2.7.1.11). Catalysed by 6-phosphofructokinase 1: pfkA.
* alpha-D-Glucose <=> alpha-D-Glucose 6-phosphate. ATP + alpha-D-Glucose <=> ADP + alpha-D-Glucose 6-phosphate (R01786, EC 2.7.1.2). Catalysed by glucokinase: TSC_c23930.
* alpha-D-Galactosyl-(1->3)-1D-myo-inositol <=> D-Galactose + myo-Inositol. alpha-D-Galactosyl-(1->3)-1D-myo-inositol + H2O <=> myo-Inositol + D-Galactose (R01194, EC 3.2.1.22). Catalysed by alpha-galactosidase: TSC_c19210.
* Raffinose => Sucrose. Raffinose + H2O <=> D-Galactose + Sucrose (R01103, EC 3.2.1.22). Catalysed by alpha-galactosidase: TSC_c19210.
* Sucrose => D-Glucose + D-Fructose. Sucrose + H2O <=> D-Fructose + D-Glucose (R00801, EC 3.2.1.20). Catalysed by alpha-glucosidase: TSC_c19240, TSC_c19500, TSC_c23400.
* Melibiose => D-Galactose + D-Glucose. Melibiose + H2O <=> D-Galactose + D-Glucose (R01101, EC 3.2.1.22). Catalysed by alpha-galactosidase: TSC_c19210.
* Stachyose => D-Galactose + Raffinose. Stachyose + H2O <=> Raffinose + D-Galactose (R03634, EC 3.2.1.22). Catalysed by alpha-galactosidase: TSC_c19210.
* D-Gal alpha 1->6D-Gal alpha 1->6D-Glucose => Melibiose + D-Galactose. D-Gal alpha 1->6D-Gal alpha 1->6D-Glucose + H2O <=> D-Galactose + Melibiose (R05549, EC 3.2.1.22). Catalysed by alpha-galactosidase: TSC_c19210.
* D-Glucose 1-phosphate <=> alpha-D-Glucose 6-phosphate (R00959, EC 5.4.2.2). Catalysed by phosphoglucomutase: pgm (TSC_c01410).
* 3-beta-D-Galactosyl-sn-glycerol <=> Glycerol + D-Galactose. 3-beta-D-Galactosyl-sn-glycerol + H2O <=> D-Galactose + Glycerol (R01104, EC 3.2.1.22). Catalysed by alpha-galactosidase: TSC_c19210.
* Epimelibiose <=> D-Mannose + D-Galactose. Epimelibiose + H2O <=> D-Mannose + D-Galactose (R01329, EC 3.2.1.22). Catalysed by alpha-galactosidase: TSC_c19210.
* Melibiitol <=> D-Sorbitol + D-Galactose. Melibiitol + H2O <=> D-Sorbitol + D-Galactose (R02926, EC 3.2.1.22). Catalysed by alpha-galactosidase: TSC_c19210.

This pathway is Galactose metabolism - Thermus scotoductus.
KEGG pathway tsc00052
Class: Metabolism > Carbohydrate metabolism

Modules complete in this genome
* UDP-Gal biosynthesis, Gal => UDP-Gal (M00554)
* UDP-Galf biosynthesis, UDP-Glc => UDP-Galf (M01004)
